Organism: Calidithermus roseus. Proteins placed by automatic annotation (unreviewed entries).

Sub-pathway: L-homoserine from L-aspartate
Step 1 of 3: aspartate kinase (EC 2.7.2.4). Genes: ask (Mrose_00836, A0A399EUX7)
  L-aspartate + ATP = 4-phospho-L-aspartate + ADP [RHEA:23776]
Step 2 of 3: aspartate-semialdehyde dehydrogenase (EC 1.2.1.11). Genes: asd (Mrose_00850, A0A399F1I6)
  L-aspartate 4-semialdehyde + phosphate + NADP(+) = 4-phospho-L-aspartate + NADPH + H(+) [RHEA:24284]
Step 3 of 3: homoserine dehydrogenase (EC 1.1.1.3). Genes: hom (Mrose_00662, A0A399F2I4)
  L-homoserine + NADP(+) = L-aspartate 4-semialdehyde + NADPH + H(+) [RHEA:15761]

Sub-pathway: L-methionine from L-homocysteine (MetH route)
Step 1 of 1: methionine synthase (EC 2.1.1.13). Genes: metH (Mrose_01345, A0A399EVC0)
  (6S)-5-methyl-5,6,7,8-tetrahydrofolate + L-homocysteine = (6S)-5,6,7,8-tetrahydrofolate + L-methionine [RHEA:11172]

Sub-pathway: O-acetyl-L-homoserine from L-homoserine
Step 1 of 1: homoserine O-acetyltransferase (EC 2.3.1.31). Genes: metX (Mrose_01349, A0A399EUY2)
  L-homoserine + acetyl-CoA = O-acetyl-L-homoserine + CoA [RHEA:13701]

Pathway: L-methionine biosynthesis via de novo pathway (amino-acid biosynthesis) in Calidithermus roseus.
